A KEGG organism pathway
Organism: Sulfolobus acidocaldarius SUSAZ (Prokaryotes > Archaea > Thermoproteota > Sulfolobus)
Derived from the reference map by orthology, which does not show that the pathway is active here.

Reactions:
L-Asparagine => L-Aspartate. L-Asparagine + H2O <=> L-Aspartate + Ammonia (R00485, EC 3.5.1.1). Catalysed by L-asparaginase / beta-aspartyl-peptidase: SUSAZ_02060.
3-Cyano-L-alanine => gamma-Glutamyl-beta-cyanoalanine. 3-Cyano-L-alanine + L-Glutamate <=> gamma-Glutamyl-beta-cyanoalanine + H2O (R03970, EC 2.3.2.2). Catalysed by gamma-glutamyltranspeptidase / glutathione hydrolase: SUSAZ_02150.
3-Aminopropiononitrile => gamma-Glutamyl-beta-aminopropiononitrile. 3-Aminopropiononitrile + L-Glutamate <=> gamma-Glutamyl-beta-aminopropiononitrile + H2O (R03971, EC 2.3.2.2). Catalysed by gamma-glutamyltranspeptidase / glutathione hydrolase: SUSAZ_02150.
Glycine <=> L-Serine. 5,10-Methylenetetrahydrofolate + Glycine + H2O <=> Tetrahydrofolate + L-Serine (R00945, EC 2.1.2.1). Catalysed by glycine hydroxymethyltransferase: SUSAZ_06495.

The pathway described above: Cyanoamino acid metabolism - Sulfolobus acidocaldarius SUSAZ
KEGG pathway sacs00460
Class: Metabolism > Metabolism of other amino acids
